AGORA2 Helicobacter trogontum 50960 7: Propanoate metabolism
Organism: Helicobacter trogontum 50960 7
4 reactions and 5 genes.
Reactions are grouped by the subsystem they have in other AGORA2 strains.

1. Acetate Coenzyme A Ligase (ADP-Forming) (ACCOAL), EC 6.2.1.13
   ATP + CoA + Propionate → ADP + phosphate + Propanoyl-CoA  (cytoplasm)
   Genes: unknown gene and (C6H30_RS04110 or C6H30_RS00475)

2. 2-Methylcitrate Synthase (MCITS), EC 2.3.3.5
   H2O + Oxaloacetate + Propanoyl-CoA → 2-methylcitrate(3-) + CoA + H+  (cytoplasm)
   Genes: C6H30_RS00465

3. 2-methylcitrate dehydratase (MCITD), EC 4.2.1.79
   2-methylcitrate(3-) → (Z)-but-2-ene-1,2,3-tricarboxylate + H2O  (cytoplasm)
   Genes: C6H30_RS00460

4. methylisocitrate lyase (MCITL2), EC 4.1.3.30
   (2S,3R)-3-hydroxybutane-1,2,3-tricarboxylate ⇌ Pyruvate + Succinate  (cytoplasm)
   Genes: C6H30_RS00470